Gut microbiome atlas model msp_0317: Phenylpropanoid biosynthesis
Organism: unclassified Clostridiales 5 (metagenomic species pangenome msp_0317)
4 reactions.
The model file names no subsystems; reactions are grouped by the subsystem or pathway that their identifiers have in BiGG, VMH, KEGG or MetaCyc, so a group may be only a fragment of its pathway.

1. phenylacrylic acid decarboxylase, EC 4.1.1.-
   H+ + 4-Coumarate → CO2 + 4-Vinylphenol  (cytosol)

2. rxn02415, EC 4.1.1.-
   H+ + Caffeate → CO2 + 3,4-Dihydroxystyrene  (cytosol)

3. beta-D-Glucosyl-2-coumarinate glucohydrolase, EC 3.2.1.21
   H2O + beta-D-Glucosyl-2-coumarinate → D-Glucose + 2-Coumarinate  (cytosol)

4. S-adenosyl-L-methionine:caffeoyl-CoA 3-O-methyltransferase, EC 2.1.1.104
   S-Adenosyl-L-methionine + 5-Hydroxyferuloyl-CoA ⇌ S-Adenosyl-homocysteine + H+ + Sinapoyl-CoA  (cytosol)